A KEGG organism pathway
Organism: Pseudomonas hefeiensis (Prokaryotes > Bacteria > other Gammaproteobacteria > Pseudomonas)
Projected from a reference pathway through KEGG orthologs, so not all of it need apply to this organism.

Interactions and regulation (reference wiring, genes placed by orthology)
- PSH57_12615 [qseC]/PSH57_19820 [qseC] activates PSH57_12610 [qseB]/PSH57_19825 [qseB] and PSH57_20255 [kdpE] by phosphorylation.
- PSH57_29010 [expR] induces expression of PSH57_29010 [expR].
- PSH57_29010 [expR] represses expression of PSH57_29010 [expR].
- crp/PSH57_01080 [crp]/PSH57_21395 [crp] induces expression of zur.

Genes
- hfq (PSH57_02805): RNA chaperone Hfq [K03666]
- trpE (PSH57_26150): anthranilate synthase component I [K01657; EC 4.1.3.27]
- PSH57_26140: aminodeoxychorismate/anthranilate synthase component II [K01658; EC 4.1.3.27]
- PSH57_10510: 3-deoxy-7-phosphoheptulonate synthase [K01626; EC 2.5.1.54]
- PSH57_20080: 3-deoxy-7-phosphoheptulonate synthase class II [K01626; EC 2.5.1.54]
- PSH57_20160: 3-deoxy-7-phosphoheptulonate synthase [K01626; EC 2.5.1.54]
- PSH57_12615: ATP-binding protein [K07645; EC 2.7.13.3]
- PSH57_19820: ATP-binding protein [K07645; EC 2.7.13.3]
- PSH57_12610: response regulator [K07666]
- PSH57_19825: response regulator [K07666]
- PSH57_20255: response regulator [K07667]
- PSH57_07315: extracellular solute-binding protein [K02055]
- PSH57_09720: ABC transporter substrate-binding protein [K02055]
- PSH57_11320: ABC transporter substrate-binding protein [K02055]
- PSH57_13885: ABC transporter substrate-binding protein [K02055]
- PSH57_17050: ABC transporter substrate-binding protein [K02055]
- PSH57_26180: ABC transporter substrate-binding protein [K02055]
- PSH57_07300: ABC transporter permease [K02053]
- PSH57_09740: ABC transporter permease [K02053]
- PSH57_11330: ABC transporter permease [K02053]
- PSH57_14585: ABC transporter permease subunit [K02053]
- PSH57_14590: ABC transporter permease [K02053]
- PSH57_17060: ABC transporter permease [K02053]
- PSH57_26170: ABC transporter permease [K02053]
- PSH57_07305: ABC transporter permease subunit [K02054]
- PSH57_09745: ABC transporter permease [K02054]
- PSH57_11325: ABC transporter permease [K02054]
- PSH57_17055: ABC transporter permease [K02054]
- PSH57_26175: ABC transporter permease [K02054]
- PSH57_07295: ABC transporter ATP-binding protein [K02052]
- PSH57_09750: ABC transporter ATP-binding protein [K02052]
- PSH57_11315: ABC transporter ATP-binding protein [K02052]
- PSH57_14580: ABC transporter ATP-binding protein [K02052]
- PSH57_17065: ABC transporter ATP-binding protein [K02052]
- PSH57_26185: ABC transporter ATP-binding protein [K02052]
- PSH57_02960: branched-chain amino acid ABC transporter substrate-binding protein [K01999]
- PSH57_22490: branched-chain amino acid ABC transporter substrate-binding protein [K01999]
- PSH57_02965: branched-chain amino acid ABC transporter permease LivH [K01997]
- livH (PSH57_22495): high-affinity branched-chain amino acid ABC transporter permease LivH [K01997]
- livM (PSH57_02970): high-affinity branched-chain amino acid ABC transporter permease LivM [K01998]
- PSH57_22500: high-affinity branched-chain amino acid ABC transporter permease LivM [K01998]
- PSH57_02975: ATP-binding cassette domain-containing protein [K01995]
- livG (PSH57_22505): high-affinity branched-chain amino acid ABC transporter ATP-binding protein LivG [K01995]
- PSH57_02980: ABC transporter ATP-binding protein [K01996]
- PSH57_22510: ABC transporter ATP-binding protein [K01996]
- PSH57_29010: LuxR C-terminal-related transcriptional regulator [K19734]
- PSH57_06010: AMP-binding protein [K01897; EC 6.2.1.3]
- PSH57_11180: AMP-binding protein [K01897; EC 6.2.1.3]
- fadD1 (PSH57_22265): long-chain-fatty-acid--CoA ligase FadD1 [K01897; EC 6.2.1.3]
- fadD2 (PSH57_22270): long-chain-fatty-acid--CoA ligase FadD2 [K01897; EC 6.2.1.3]
- PSH57_01080: Crp/Fnr family transcriptional regulator [K10914]
- PSH57_21395: cyclic nucleotide-binding domain-containing protein [K10914]
- crp (PSH57_26120): cAMP-activated global transcriptional regulator CRP [K10914]
- zur (PSH57_00185): zinc uptake transcriptional repressor Zur [K09823]
- ribA (PSH57_25570): GTP cyclohydrolase II [K01497; EC 3.5.4.25]
- ribD (PSH57_25610): bifunctional diaminohydroxyphosphoribosylaminopyrimidine deaminase/5-amino-6-(5-phosphoribosylamino)uracil reductase RibD [K11752; EC 3.5.4.26, 1.1.1.193]
- PSH57_09940: DMT family transporter [K09936]
- PSH57_09945: DMT family transporter [K09936]
- PSH57_05130: efflux transporter outer membrane subunit [K18139]
- PSH57_08750: efflux transporter outer membrane subunit [K18139]
- adeC (PSH57_10665): AdeC/AdeK/OprM family multidrug efflux complex outer membrane factor [K18139]
- PSH57_11410: efflux transporter outer membrane subunit [K18139]
- PSH57_15795: efflux transporter outer membrane subunit [K18139]
- PSH57_18925: efflux transporter outer membrane subunit [K18139]
- adeC (PSH57_22040): AdeC/AdeK/OprM family multidrug efflux complex outer membrane factor [K18139]
- PSH57_03830: ABC transporter substrate-binding protein [K02035]
- PSH57_03825: ABC transporter permease [K02033]
- PSH57_03820: ABC transporter permease [K02034]
- PSH57_03815: ABC transporter ATP-binding protein [K02031]
- PSH57_03810: ATP-binding cassette domain-containing protein [K02032]
- yidC (PSH57_29105): membrane protein insertase YidC [K03217]
- secE (PSH57_25985): preprotein translocase subunit SecE [K03073]
- secG (PSH57_04085): preprotein translocase subunit SecG [K03075]
- secY (PSH57_25820): preprotein translocase subunit SecY [K03076]
- yajC (PSH57_23685): preprotein translocase subunit YajC [K03210]
- secA (PSH57_05845): preprotein translocase subunit SecA [K03070; EC 7.4.2.8]
- ftsY (PSH57_27185): signal recognition particle-docking protein FtsY [K03110]
- secB (PSH57_01900): protein-export chaperone SecB [K03071]
- ffh (PSH57_23465): signal recognition particle protein [K03106; EC 3.6.5.4]

The pathway described above: Quorum sensing - Pseudomonas hefeiensis
KEGG pathway phef02024
Class: Cellular Processes > Cellular community - prokaryotes

Quorum sensing (QS) is a regulatory system that allows bacteria to share information about cell density and adjust gene expression accordingly. All QS bacteria produce and release chemical signal molecules called autoinducers (AIs) that increase in concentration as a function of cell density. The most commonly studied AIs belong to one of the following three categories: acylated homoserine lactones, also referred to as AI-1, used by Gram-negative bacteria; peptide signals, used by Gram-positive bacteria; and AI-2, used by both Gram-negative and Gram-positive bacteria. QS can be divided into at least 4 steps: production of AIs by the bacterial cell; release of AIs, either actively or passively, into the surrounding environment; recognition of AIs by specific receptors; and leading to changes in gene regulation once they exceed a threshold concentration. The processes controlled by QS include virulence, competence, conjugation, antibiotic production, motility, sporulation, and biofilm formation.
